Inorganic Ion Transport and Metabolism in Moritella dasanensis ArB 0140
Subsystem of EMBL GEMs Moritella dasanensis ArB 0140, a genome-scale metabolic model of Moritella dasanensis ArB 0140. It holds 46 reactions and 43 genes.
The model file names no subsystems; reactions are grouped by the subsystem or pathway that their identifiers have in BiGG, VMH, KEGG or MetaCyc, so a group may be only a fragment of its pathway.

1. Arsenate reductase (ASR), EC 1.20.4.1
   Arsenate + 2 Reduced glutathione -> Arsenite + Oxidized glutathione + H2O  (cytosol)
   Genes: WP_017221962.1

2. Calcium / sodium antiporter (1:1) (CAt6pp)
   Calcium [cytosol] + Sodium [periplasm] <-> Sodium [cytosol] + Calcium [periplasm]
   Genes: WP_017222901.1

3. Chloride transport out via proton antiport (2:1) (periplasm) (CLt3_2pp)
   H+ [cytosol] + 2 Chloride [periplasm] -> 2 Chloride [cytosol] + H+ [periplasm]
   Genes: WP_017219689.1 or WP_017220169.1

4. Cobalt (Co+2) ABC transporter (periplasm) (COBALT2abcpp)
   ATP [cytosol] + Co2+ [cytosol] + H2O [cytosol] -> ADP [cytosol] + H+ [cytosol] + Phosphate [cytosol] + Co2+ [periplasm]
   Genes: WP_017223476.1

5. Cobalt (Co+2) transport out via proton antiport (periplasm) (COBALT2t3pp)
   Co2+ [cytosol] + H+ [periplasm] -> H+ [cytosol] + Co2+ [periplasm]
   Genes: WP_017222458.1

6. Cyanide sulfurtransferase (periplasmic) (CYANSTpp), EC 2.8.1.1
   Hydrogen cyanide + Thiosulfate -> H+ + Sulfite + Thiocyanate  (periplasm)
   Genes: WP_017221652.1

7. FMNH2-dependent monooxygenase (methanesulfonate) (FDMO2), EC 1.14.14.5
   Reduced FMN + Methanesulfonate + O2 -> Formaldehyde + FMN + H+ + H2O + Sulfite  (cytosol)

8. Iron (III) transport via ABC system (periplasm to cytoplasm) (FE3abcpp), EC 3.6.3.30
   ATP [cytosol] + H2O [cytosol] + Fe3+ [periplasm] -> ADP [cytosol] + Fe3+ [cytosol] + H+ [cytosol] + Phosphate [cytosol]
   Genes: WP_017222813.1 and WP_017222814.1 and WP_017222815.1

9. Iron transport from ferric-dicitrate via ABC system (periplasm) (FE3DCITabcpp)
   ATP [cytosol] + H2O [cytosol] + Fe(III)dicitrate [periplasm] -> ADP [cytosol] + 2 Citrate [cytosol] + Fe3+ [cytosol] + H+ [cytosol] + Phosphate [cytosol]
   Genes: (WP_017221468.1 and WP_017221470.1 and WP_033197666.1) or (WP_017221516.1 and WP_017221517.1 and WP_017221518.1 and WP_017221519.1)

10. Fe-enterobactin transport via ABC system (periplasm) (FEENTERabcpp), EC 3.6.3.34
   ATP [cytosol] + H2O [cytosol] + Fe-enterobactin [periplasm] -> ADP [cytosol] + Fe-enterobactin [cytosol] + H+ [cytosol] + Phosphate [cytosol]

11. Fe-enterobactin reduction (Fe(III)-unloading) (FEENTERR3)
   2 Fe-enterobactin + Reduced riboflavin -> 2 Enterochelin + 2 Fe2+ + 2 H+ + Riboflavin  (cytosol)

12. Enterochelin Esterase (ENTERES), EC 3.1.1
   Enterochelin + 3 H2O -> 3 2,3-dihydroxybenzoylserine + 3 H+  (cytosol)

13. Iron (Fe+2) transport out via proton antiport (periplasm) (FE2t3pp)
   Fe2+ [cytosol] + H+ [periplasm] -> H+ [cytosol] + Fe2+ [periplasm]
   Genes: WP_017222458.1

14. Iron (II) transport via ABC system (periplasm) (FE2abcpp)
   ATP [cytosol] + H2O [cytosol] + Fe2+ [periplasm] -> ADP [cytosol] + Fe2+ [cytosol] + H+ [cytosol] + Phosphate [cytosol]
   Genes: WP_017219830.1

15. Enterochelin transport (secretion periplasm) (FEENTERtex)
   Enterochelin [periplasm] + H+ [periplasm] -> H+ [cytosol] + Enterochelin [extracellular space]
   Genes: WP_017222808.1

16. Mercury (Hg+2) ABC transporter (periplasm) (HG2abcpp)
   ATP [cytosol] + H2O [cytosol] + Hg2+ [cytosol] -> ADP [cytosol] + H+ [cytosol] + Phosphate [cytosol] + Hg2+ [periplasm]
   Genes: WP_017223476.1

17. Mercury (Hg+2) transport out via proton antiport (periplasm) (HG2t3pp)
   Hg2+ [cytosol] + H+ [periplasm] -> H+ [cytosol] + Hg2+ [periplasm]
   Genes: WP_017222458.1

18. Magnesium (Mg+2) ABC transporter (ubtake, periplasm) (MG2uabcpp), EC 3.6.3.2
   ATP [cytosol] + H2O [cytosol] + Magnesium [periplasm] -> ADP [cytosol] + H+ [cytosol] + Magnesium [cytosol] + Phosphate [cytosol]
   Genes: WP_017220607.1

19. Molybdate transport via ABC system (periplasm) (MOBDabcpp), EC 3.6.3.29
   ATP [cytosol] + H2O [cytosol] + Molybdate [periplasm] -> ADP [cytosol] + H+ [cytosol] + Molybdate [cytosol] + Phosphate [cytosol]
   Genes: WP_017220520.1 and WP_017220521.1 and WP_017220522.1

20. Nitrious oxide transport (diffusion) (N2Otpp)
   Nitrous oxide [periplasm] <-> Nitrous oxide [cytosol]
   Genes: none (spontaneous)

21. Sodium proton antiporter (H:NA is 1.5) (periplasm) (NAt3_1p5pp)
   2 Sodium [cytosol] + 3 H+ [periplasm] -> 3 H+ [cytosol] + 2 Sodium [periplasm]
   Genes: WP_017219681.1

22. Sodium proton antiporter (H:NA is 2) (periplasm) (NAt3_2pp)
   Sodium [cytosol] + 2 H+ [periplasm] -> 2 H+ [cytosol] + Sodium [periplasm]
   Genes: WP_017221909.1 or WP_017222911.1

23. Sodium transport out via proton antiport (cytoplasm to periplasm) (NAt3pp)
   Sodium [cytosol] + H+ [periplasm] -> H+ [cytosol] + Sodium [periplasm]
   Genes: WP_017220314.1

24. Ammonia reversible transport (periplasm) (NH4tpp)
   Ammonium [periplasm] <-> Ammonium [cytosol]
   Genes: none (spontaneous)

25. NO transport (diffusion) (NOtpp)
   Nitric oxide [periplasm] <-> Nitric oxide [cytosol]
   Genes: none (spontaneous)

26. O2 transport via diffusion (periplasm) (O2tpp)
   O2 [periplasm] <-> O2 [cytosol]
   Genes: none (spontaneous)

27. Phosphate transport via ABC system (uptake, periplasm) (PIuabcpp), EC 3.6.3.27
   ATP [cytosol] + H2O [cytosol] + Phosphate [periplasm] -> ADP [cytosol] + H+ [cytosol] + 2 Phosphate [cytosol]
   Genes: WP_017221165.1 and WP_017221168.1 and WP_017221169.1 and WP_017221170.1

28. Salmochelin S4 Fe III transport via ABC system periplasm (SALCHS4FEabcpp)
   ATP [cytosol] + H2O [cytosol] + Salmochelin-S4-Fe-III [periplasm] -> ADP [cytosol] + H+ [cytosol] + Phosphate [cytosol] + Salmochelin-S4-Fe-III [cytosol]

29. Salmochelin S4 Fe III reduction Fe III unloading (SALCHS4FER3)
   Reduced riboflavin + 2 Salmochelin-S4-Fe-III -> 2 Fe2+ + 2 H+ + Riboflavin + 2 Salmochelin-S4  (cytosol)

30. Salmochelin S4 transport secretion periplasm (SALCHS4tex)
   H+ [periplasm] + Salmochelin-S4 [periplasm] -> H+ [cytosol] + Salmochelin-S4 [extracellular space]

31. Sulfate transport in via proton symport (periplasm to cytoplasm) (SO4t2pp)
   H+ [periplasm] + Sulfate [periplasm] -> H+ [cytosol] + Sulfate [cytosol]
   Genes: WP_017220995.1

32. Sulfate transport via ABC system (periplasm) (SULabcpp), EC 3.6.3.25
   ATP [cytosol] + H2O [cytosol] + Sulfate [periplasm] -> ADP [cytosol] + H+ [cytosol] + Phosphate [cytosol] + Sulfate [cytosol]
   Genes: WP_017220520.1 and WP_017220521.1 and WP_017220522.1

33. Zinc (Zn+2) ABC transporter, efflux (periplasm) (ZN2abcpp), EC 3.6.3.5
   ATP [cytosol] + H2O [cytosol] + Zinc [cytosol] -> ADP [cytosol] + H+ [cytosol] + Phosphate [cytosol] + Zinc [periplasm]
   Genes: WP_017223476.1

34. Zinc (Zn+2) transport out via proton antiport (periplasm) (ZN2t3pp)
   Zinc [cytosol] + H+ [periplasm] -> H+ [cytosol] + Zinc [periplasm]
   Genes: WP_017222458.1

35. Cadmium (Cd+2) ABC transporter (periplasm) (CD2abcpp), EC 3.6.3.46
   ATP [cytosol] + Cadmium [cytosol] + H2O [cytosol] -> ADP [cytosol] + H+ [cytosol] + Phosphate [cytosol] + Cadmium [periplasm]
   Genes: WP_017223476.1

36. Cadmium (+2) transport in via permease (no H+) (CD2tpp)
   Cadmium [periplasm] -> Cadmium [cytosol]

37. Cadmium (Cd+2) transport out via proton antiport (periplasm) (CD2t3pp)
   Cadmium [cytosol] + H+ [periplasm] -> H+ [cytosol] + Cadmium [periplasm]
   Genes: WP_017222458.1

38. Copper (Cu+2) ABC transporter (periplasm) (CU2abcpp), EC 3.6.3.4
   ATP [cytosol] + Cu2+ [cytosol] + H2O [cytosol] -> ADP [cytosol] + H+ [cytosol] + Phosphate [cytosol] + Cu2+ [periplasm]
   Genes: WP_017223476.1

39. Copper transport in via permease (no H+) (CU2tpp)
   Cu2+ [periplasm] -> Cu2+ [cytosol]

40. Potassium transport in via proton symport (periplasm) (Kt2pp)
   H+ [periplasm] + Potassium [periplasm] -> H+ [cytosol] + Potassium [cytosol]
   Genes: WP_017223330.1 or WP_017223719.1 or (WP_017220339.1 and WP_017223719.1) or (WP_017223719.1 and WP_026006379.1) or (WP_017220339.1 and WP_017223719.1 and WP_026006379.1)

41. Potassium transport out via proton antiport (periplasm) (Kt3pp)
   Potassium [cytosol] + H+ [periplasm] -> H+ [cytosol] + Potassium [periplasm]
   Genes: WP_017220314.1 or WP_017220553.1 or WP_017223132.1 or WP_017223474.1

42. Manganese (Mn+2) transport out via proton antiport (periplasm) (MN2t3pp)
   Mn2+ [cytosol] + H+ [periplasm] -> H+ [cytosol] + Mn2+ [periplasm]
   Genes: WP_017222458.1

43. Manganese Mn2 transport via ABC system periplasm (MNabc_1), EC 3.6.3.35
   ATP [cytosol] + H2O [cytosol] + Mn2+ [periplasm] -> ADP [cytosol] + H+ [cytosol] + Mn2+ [cytosol] + Phosphate [cytosol]
   Genes: WP_017220482.1 and WP_017220483.1 and WP_017220484.1 and WP_017220485.1

44. Nickle (Ni+2) ABC transporter (periplasm) (NI2abcpp), EC 3.6.3.24
   ATP [cytosol] + H2O [cytosol] + Nickel [cytosol] -> ADP [cytosol] + H+ [cytosol] + Phosphate [cytosol] + Nickel [periplasm]
   Genes: WP_017223476.1

45. Nickel (+2) transport in via permease (no H+) (NI2tpp)
   Nickel [periplasm] -> Nickel [cytosol]

46. Nickle (Ni+2) transport out via proton antiport (periplasm) (NI2t3pp)
   Nickel [cytosol] + H+ [periplasm] -> H+ [cytosol] + Nickel [periplasm]
   Genes: WP_017222458.1